Organism: Pantoea agglomerans. Proteins placed by automatic annotation (unreviewed entries).

Sub-pathway: protein N(6)-(lipoyl)lysine from octanoyl-[acyl-carrier-protein]
Step 2 of 2: lipoyl synthase (EC 2.8.1.8). Genes: lipA_2 (NCTC9381_03869, A0A379AK72)
  [[Fe-S] cluster scaffold protein carrying a second [4Fe-4S](2+) cluster] + N(6)-octanoyl-L-lysyl-[protein] + 2 oxidized [2Fe-2S]-[ferredoxin] + 2 S-adenosyl-L-methionine + 4 H(+) = [[Fe-S] cluster scaffold protein] + N(6)-[(R)-dihydrolipoyl]-L-lysyl-[protein] + 4 Fe(3+) + 2 hydrogen sulfide + 2 5'-deoxyadenosine + 2 L-methionine + 2 reduced [2Fe-2S]-[ferredoxin] [RHEA:16585]

Not placed at a step:
Other members. Genes: lipB (NCTC9381_03867, A0A379AJC6)

Pathway: protein lipoylation via endogenous pathway (protein modification) in Pantoea agglomerans.
